Organism: Lactuca sativa
Source: MapMan bin assignment (PLAZA 5.0)

Genes assigned to this bin (22):
Lsat_1_v5_gn_1_64300, Lsat_1_v5_gn_1_67400, Lsat_1_v5_gn_2_108920, Lsat_1_v5_gn_2_108980, Lsat_1_v5_gn_2_109001, Lsat_1_v5_gn_2_114861, Lsat_1_v5_gn_2_121440, Lsat_1_v5_gn_2_121480, Lsat_1_v5_gn_2_121520, Lsat_1_v5_gn_2_98541, Lsat_1_v5_gn_3_47760, Lsat_1_v5_gn_3_6660, Lsat_1_v5_gn_4_64120, Lsat_1_v5_gn_5_133541, Lsat_1_v5_gn_5_139000, Lsat_1_v5_gn_6_30501, Lsat_1_v5_gn_6_5661, Lsat_1_v5_gn_6_87460, Lsat_1_v5_gn_8_123201, Lsat_1_v5_gn_8_19240, Lsat_1_v5_gn_9_63360, Lsat_1_v5_gn_9_70660

MapMan bin: Solute transport > channels > MIP family > plasma membrane intrinsic protein (PIP)
Identifier: 24.3.1.2
Parent bin: Solute transport > channels > MIP family
